Riboflavin biosynthesis in Phocaeicola coprocola

Class: Cofactor biosynthesis. Proteins placed by automatic annotation (unreviewed entries).

Sub-pathway: 2-hydroxy-3-oxobutyl phosphate from D-ribulose 5-phosphate
Step 1 of 1: 3,4-dihydroxy-2-butanone-4-phosphate synthase (EC 4.1.99.12). Genes: ribB (DWY20_09390, A0A412GK97)
  D-ribulose 5-phosphate = (2S)-2-hydroxy-3-oxobutyl phosphate + formate + H(+) [RHEA:18457]
Step 1 of 1: 3,4-dihydroxy-2-butanone-4-phosphate synthase (EC 4.1.99.12); GTP cyclohydrolase II (EC 3.5.4.25). Genes: ribBA (DWY20_07595, A0A412GNU0)
  D-ribulose 5-phosphate = (2S)-2-hydroxy-3-oxobutyl phosphate + formate + H(+) [RHEA:18457]
  GTP + 4 H2O = 2,5-diamino-6-hydroxy-4-(5-phosphoribosylamino)-pyrimidine + formate + 2 phosphate + 3 H(+) [RHEA:23704]

Sub-pathway: 5-amino-6-(D-ribitylamino)uracil from GTP
Step 2 of 4: diaminohydroxyphosphoribosylaminopyrimidine deaminase (EC 3.5.4.26); 5-amino-6-(5-phosphoribosylamino)uracil reductase (EC 1.1.1.193). Genes: ribD (DWY20_00445, A0A412H032)
  2,5-diamino-6-hydroxy-4-(5-phosphoribosylamino)-pyrimidine + H2O + H(+) = 5-amino-6-(5-phospho-D-ribosylamino)uracil + NH4(+) [RHEA:21868]
  5-amino-6-(5-phospho-D-ribitylamino)uracil + NADP(+) = 5-amino-6-(5-phospho-D-ribosylamino)uracil + NADPH + H(+) [RHEA:17845]

Sub-pathway: riboflavin from 2-hydroxy-3-oxobutyl phosphate and 5-amino-6-(D-ribitylamino)uracil
Step 1 of 2: 6,7-dimethyl-8-ribityllumazine synthase (EC 2.5.1.78). Genes: ribH (DWY20_11595, A0A412GEI6)
  (2S)-2-hydroxy-3-oxobutyl phosphate + 5-amino-6-(D-ribitylamino)uracil = 6,7-dimethyl-8-(1-D-ribityl)lumazine + phosphate + 2 H2O + H(+) [RHEA:26152]
